A KEGG organism pathway
Organism: Peptoniphilus sp. ING2-D1G (Prokaryotes > Bacteria > other Bacillota > Peptoniphilus)
Projected from a reference pathway through KEGG orthologs, so not all of it need apply to this organism.

## Genes
rpoB (ING2D1G_1157): DNA-directed RNA polymerase subunit beta [K03043; EC 2.7.7.6]
rpoC (ING2D1G_1156): DNA-directed RNA polymerase subunit beta' [K03046; EC 2.7.7.6]
rpoA (ING2D1G_1093): DNA-directed RNA polymerase subunit alpha [K03040; EC 2.7.7.6]
ING2D1G_0589: putative DNA-directed RNA polymerase [K03060; EC 2.7.7.6]

Name of this pathway: RNA polymerase - Peptoniphilus sp. ING2-D1G
KEGG pathway ped03020
Class: Genetic Information Processing > Transcription
